Protoheme biosynthesis in Planctopirus limnophila DSM 3776

Class: Porphyrin-containing compound metabolism. Proteins placed by automatic annotation (unreviewed entries).

Sub-pathway: protoheme from protoporphyrin-IX
Step 1 of 1: protoporphyrin ferrochelatase (EC 4.98.1.1); coproporphyrin ferrochelatase (EC 4.99.1.9). Genes: hemH (Plim_1905, D5SYK7)
  heme b + 2 H(+) = protoporphyrin IX + Fe(2+) [RHEA:22584]
  Fe-coproporphyrin III + 2 H(+) = coproporphyrin III + Fe(2+) [RHEA:49572]

Not placed at a step:
Member: coproporphyrinogen III oxidase (coproporphyrin-forming) (EC 1.3.3.15). Genes: Plim_2286 (D5SNJ8)
  coproporphyrinogen III + 3 O2 = coproporphyrin III + 3 H2O2 [RHEA:43436]
